A KEGG organism pathway
Organism: Streptococcus mitis (Prokaryotes > Bacteria > Bacilli > Streptococcus)
Genes are placed on KEGG's reference pathway by orthology. The organism may not use every step.

Interactions and regulation (reference wiring, genes placed by orthology):
* Key: -> activation, -| inhibition, => induced expression, =| repressed expression, --- binding, -+- dissociation, ..> indirect effect, -/- lost interaction, ... state change.
* spiH -> spiR2 (phosphorylation)
* spiR2 => spiR2; spiH
* comC is linked to comD/smi_0058 [comD] via CSP/CSP
* comD/smi_0058 [comD] -> comE/smi_0059 [comE] (phosphorylation)
* comE/smi_0059 [comE] => comC; comD/smi_0058 [comD]; comE/smi_0059 [comE]
* comE/smi_0059 [comE] -> comX1/comX2 (indirect effect)
* Oxygen -> ciaH
* ciaH -> ciaR (phosphorylation)
* ciaR =| comC; comD/smi_0058 [comD]; comE/smi_0059 [comE]
* luxS is linked to R-THMF (relation type not given)
* smi_1259 [plcR] => smi_1259 [plcR]
* smi_0309 [nisK] -> smi_0308 [nisR] (phosphorylation)
* smi_0308 [nisR] => smi_0309 [nisK]; smi_0308 [nisR]

Genes:
* smi_0590: phospho-2-dehydro-3-deoxyheptonate aldolase, (DAHP synthetase isozyme)-possibly phe sensitive [K01626; EC 2.5.1.54]
* smi_0591: phospho-2-dehydro-3-deoxyheptonate aldolase, (DAHP synthetase)-possibly tyr-sensitive [K01626; EC 2.5.1.54]
* lacD (smi_1029): tagatose 1,6-diphosphate aldolase [K01635; EC 4.1.2.40]
* smi_0541: anthranilate synthase component I [K01657; EC 4.1.3.27]
* smi_0542: anthranilate synthase component II (glutamine amido-transferase) [K01658; EC 4.1.3.27]
* livG (smi_1412): branched-chain amino acid transport system ATP-binding protein [K01995]
* livF (smi_1411): branched-chain amino acid transport system ATP-binding protein [K01996]
* livH (smi_1414): branched-chain amino acid transport system permease protein [K01997]
* livM (smi_1413): branched-chain amino acid transport system permease protein [K01998]
* livJ (smi_1415): branched-chain amino acid transport system substrate-binding protein [K01999]
* secA (smi_0589): preprotein translocase subunit SecA [K03070; EC 7.4.2.8]
* smi_1649: preprotein translocase subunit SecA [K03070; EC 7.4.2.8]
* secE (smi_0237): preprotein translocase secE component, COG0690 [K03073]
* secG (smi_0975): membrane protein involved in protein export SecG [K03075]
* smi_1653: preprotein translocase subunit SecY [K03076]
* secY (smi_1885): preprotein translocase, SecY subunit [K03076]
* ffh (smi_1252): signal recognition particle protein Ffh [K03106; EC 3.6.5.4]
* ftsY (smi_1206): cell division protein FtsY [K03110]
* smi_0228: preprotein translocase subunit [K03210]
* smi_0216: oxaA1 [K03217]
* smi_0310: oxaA2 [K03217]
* luxS (smi_1763): autoinducer-2 production protein LuxS [K07173; EC 4.4.1.21]
* spiH (smi_0366): histidine kinase [K07706; EC 2.7.13.3]
* spiR2 (smi_0365): two-component system, LytTR family, response regulator AgrA [K07707]
* amiF (smi_0326): oligopeptide transport system ATP-binding protein [K10823]
* comA (smi_0064): ATP-binding cassette, subfamily C, bacterial, competence factor transporting protein [K12292; EC 3.4.22.-]
* comB (smi_0065): competence factor transport accessory protein ComB [K12293]
* smi_0058: histidine kinase [K12294; EC 2.7.13.3]
* comD (smi_2084): histidine kinase [K12294; EC 2.7.13.3]
* smi_0059: two-component system, LytTR family, response regulator ComE [K12295]
* comE (smi_2083): two-component system, LytTR family, response regulator ComE [K12295]
* comX1 (smi_0013): competence protein ComX [K12296]
* comX2 (smi_0239): competence protein ComX [K12296]
* comC (smi_2085): competence-stimulating peptide [K12415]
* ciaH (smi_0852): histidine kinase [K14982; EC 2.7.13.3]
* ciaR (smi_0851): two-component system, OmpR family, response regulator CiaR [K14983]
* smi_0291: oligopeptide transport system substrate-binding protein [K15580]
* amiA (smi_0322): oligopeptide transport system substrate-binding protein [K15580]
* smi_0907: oligopeptide transport system substrate-binding protein [K15580]
* aliA (smi_1302): oligopeptide transport system substrate-binding protein [K15580]
* aliB (smi_1510): oligopeptide transport system substrate-binding protein [K15580]
* aliA (smi_1758): oligopeptide transport system substrate-binding protein [K15580]
* amiC (smi_0323): oligopeptide transport system permease protein [K15581]
* amiD (smi_0324): oligopeptide transport system permease protein [K15582]
* amiE (smi_0325): oligopeptide transport system ATP-binding protein [K15583]
* rgg (smi_0116): HTH-type transcriptional regulator, SHP2-responsive activator [K20373]
* rggD (smi_0485): HTH-type transcriptional regulator, SHP2-responsive activator [K20373]
* mutR (smi_1171): HTH-type transcriptional regulator, SHP2-responsive activator [K20373]
* smi_1259: HTH-type transcriptional regulator, pleiotropic regulator of extracellular virulence genes [K20391]
* smi_0309: histidine kinase [K20487; EC 2.7.13.3]
* smi_0308: two-component system, OmpR family, lantibiotic biosynthesis response regulator NisR/SpaR [K20488]

The pathway described above: Quorum sensing - Streptococcus mitis
KEGG pathway smb02024
Class: Cellular Processes > Cellular community - prokaryotes
